# Base excision repair - Flavobacterium branchiophilum
KEGG pathway fbr03410
Organism: Flavobacterium branchiophilum (Prokaryotes > Bacteria > Bacteroidota > Flavobacterium)
The steps and any description are KEGG's general ones. This genome's genes are matched to them by orthology.
Only part of this genome's gene assignments is listed here.
Class: Genetic Information Processing > Replication and repair

Genes
  xth (FBFL15_2743): exodeoxyribonuclease III [K01142; EC 3.1.11.2]
  tag (FBFL15_2993): DNA-3-methyladenine glycosylase I [K01246; EC 3.2.2.20]
  FBFL15_0583: Probable DNA-3-methyladenine glycosylase [K01247; EC 3.2.2.21]
  ligA (FBFL15_1860): DNA ligase (NAD+) [K01972; EC 6.5.1.2]
  polA (FBFL15_0089): DNA polymerase I [K02335; EC 2.7.7.7]
  mutY (FBFL15_3076): A/G-specific adenine glycosylase [K03575; EC 3.2.2.31]
  ung (FBFL15_1599): uracil-DNA glycosylase [K03648; EC 3.2.2.27]
  recJ (FBFL15_3004): single-stranded-DNA-specific exonuclease [K07462; EC 3.1.-.-]
  nth (FBFL15_0927): endonuclease III [K10773; EC 3.2.2.-, 4.2.99.18]
